A KEGG organism pathway
Organism: Xanthomonas sp. SS (Prokaryotes > Bacteria > other Gammaproteobacteria > Xanthomonas)
Projected from a reference pathway through KEGG orthologs, so not all of it need apply to this organism.

Genes:
- HEP74_00816: outer membrane protein tolC [K12340]
- HEP74_03481: type II secretion system protein GspD [K02453]
- HEP74_03491: type II secretion system F family protein [K02455]
- HEP74_03489: type II secretion system protein GspG [K02456]
- HEP74_03488: type II secretion system protein GspH [K02457]
- HEP74_03487: general secretion pathway protein GspI [K02458]
- HEP74_03486: general secretion pathway protein GspJ [K02459]
- HEP74_03485: general secretion pathway protein GspK [K02460]
- HEP74_03484: general secretion pathway protein GspL [K02461]
- HEP74_03483: general secretion pathway protein m [K02462]
- HEP74_03492: type II secretion system protein GspE [K02454; EC 7.4.2.8]
- HEP74_04262: type II/IV secretion system protein [K02454; EC 7.4.2.8]
- HEP74_02543: protein translocase subunit SecD [K03072]
- HEP74_02542: protein translocase subunit SecF [K03074]
- HEP74_03212: preprotein translocase subunit SecE [K03073]
- HEP74_02628: preprotein translocase subunit SecG [K03075]
- HEP74_03179: preprotein translocase subunit SecY [K03076]
- HEP74_02544: preprotein translocase subunit YajC [K03210]
- HEP74_04289: membrane protein insertase YidC [K03217]
- HEP74_03401: preprotein translocase subunit SecA [K03070; EC 7.4.2.8]
- HEP74_02589: signal recognition particle-docking protein FtsY [K03110]
- HEP74_00251: protein-export chaperone SecB [K03071]
- HEP74_02844: signal recognition particle protein [K03106; EC 3.6.5.4]
- tatA (HEP74_04253): twin-arginine translocase subunit TatA [K03116]
- tatB (HEP74_04254): Sec-independent protein translocase protein TatB [K03117]
- HEP74_04255: twin-arginine translocase subunit TatC [K03118]
- HEP74_01663: lytic transglycosylase domain-containing protein [K03194]
- virB2 (HEP74_01664): VirB2 protein [K03197]
- HEP74_01665: VirB3 protein [K03198]
- HEP74_01667: hypothetical protein [K03200]
- virB9 (HEP74_01660): VirB9 protein [K03204]
- HEP74_01668: VirB6 protein [K03201]
- virB8 (HEP74_01659): VirB8 protein [K03203]
- virB10 (HEP74_01661): VirB10 protein [K03195]
- virB4 (HEP74_01666): VirB4 protein [K03199; EC 7.4.2.8]
- virB11 (HEP74_01662): VirB11 protein [K03196; EC 7.4.2.8]
- virD4 (HEP74_01657): VirD4 protein [K03205; EC 7.4.2.8]
- HEP74_04120: type VI secretion system tip protein VgrG [K11904]
- HEP74_04132: Hcp1 family type VI secretion system effector [K11903]
- HEP74_04115: type VI secretion system membrane subunit TssM [K11891]
- HEP74_04116: type VI secretion system protein TssL [K11892]

Name of this pathway: Bacterial secretion system - Xanthomonas sp. SS
KEGG pathway xas03070
Class: Environmental Information Processing > Membrane transport
